Triacylglycerol biosynthesis in Sandarakinorhabdus cyanobacteriorum

Class: Glycerolipid metabolism. Proteins placed by automatic annotation (unreviewed entries).

Member: diacylglycerol O-acyltransferase (EC 2.3.1.20). Genes: CHU93_15640 (A0A255Y6K4)
  an acyl-CoA + a 1,2-diacyl-sn-glycerol = a triacyl-sn-glycerol + CoA [RHEA:10868]
